Pathway: Inositol phosphate metabolism - Thermobacillus composti
KEGG pathway tco00562
Organism: Thermobacillus composti (Prokaryotes > Bacteria > Bacilli > Thermobacillus)
Derived from the reference map by orthology, which does not show that the pathway is active here.
Class: Metabolism > Carbohydrate metabolism

[Reactions]
- 1D-myo-Inositol 3-phosphate => myo-Inositol. 1D-myo-Inositol 3-phosphate + H2O <=> myo-Inositol + Orthophosphate (R01187, EC 3.1.3.25). Catalysed by myo-inositol-1(or 4)-monophosphatase: Theco_3025.
- Inositol 1-phosphate => myo-Inositol. Inositol 1-phosphate + H2O <=> myo-Inositol + Orthophosphate (R01185, EC 3.1.3.25). Catalysed by myo-inositol-1(or 4)-monophosphatase: Theco_3025.
- Glycerone phosphate => D-Glyceraldehyde 3-phosphate. D-Glyceraldehyde 3-phosphate <=> Glycerone phosphate (R01015, EC 5.3.1.1). Catalysed by triosephosphate isomerase (TIM): Theco_3485.
- myo-Inositol 4-phosphate => myo-Inositol. myo-Inositol 4-phosphate + H2O <=> myo-Inositol + Orthophosphate (R01186, EC 3.1.3.25). Catalysed by myo-inositol-1(or 4)-monophosphatase: Theco_3025.
